One subsystem of EMBL GEMs Patulibacter medicamentivorans I11, a genome-scale metabolic model of Patulibacter medicamentivorans I11: 10 reactions and 10 genes.
The model file names no subsystems; reactions are grouped by the subsystem or pathway that their identifiers have in BiGG, VMH, KEGG or MetaCyc, so a group may be only a fragment of its pathway.

reaction | equation | compartment | EC | gene rule | PMID
Glucose 6-phosphate dehydrogenase | D-Glucose 6-phosphate + Nicotinamide adenine dinucleotide phosphate <=> 6-phospho-D-glucono-1,5-lactone + H+ + Nicotinamide adenine dinucleotide phosphate - reduced | cytosol | 1.1.1.49 | WP_007572852.1 | -
6-phosphogluconolactonase | 6-phospho-D-glucono-1,5-lactone + H2O => 6-Phospho-D-gluconate + H+ | cytosol | 3.1.1.31 | WP_007572858.1 | -
Phosphogluconate dehydrogenase | 6-Phospho-D-gluconate + Nicotinamide adenine dinucleotide phosphate => CO2 + Nicotinamide adenine dinucleotide phosphate - reduced + D-Ribulose 5-phosphate | cytosol | 1.1.1.44 | WP_007572850.1 | -
Ribulose 5-phosphate 3-epimerase | D-Ribulose 5-phosphate <=> D-Xylulose 5-phosphate | cytosol | 5.1.3.1 | WP_007572675.1 | -
Transketolase | Alpha-D-Ribose 5-phosphate + D-Xylulose 5-phosphate <=> Glyceraldehyde 3-phosphate + Sedoheptulose 7-phosphate | cytosol | 2.2.1.1 | WP_007574157.1 | -
Transaldolase | Glyceraldehyde 3-phosphate + Sedoheptulose 7-phosphate <=> D-Erythrose 4-phosphate + D-Fructose 6-phosphate | cytosol | 2.2.1.2 | WP_007570031.1 | -
Transketolase | D-Erythrose 4-phosphate + D-Xylulose 5-phosphate <=> D-Fructose 6-phosphate + Glyceraldehyde 3-phosphate | cytosol | 2.2.1.1 | WP_007574157.1 | -
Ribose-5-phosphate isomerase | Alpha-D-Ribose 5-phosphate <=> D-Ribulose 5-phosphate | cytosol | 5.3.1.6 | WP_007573289.1 or WP_007577391.1 or WP_040600830.1 | -
Glucose 6 phosphate isomerase | D-Glucose 6-phosphate <=> Beta D glucose 6 phosphate | cytosol | 5.3.1.9 | WP_007572848.1 | -
Beta-D-Glucose-6-phosphate NADP+ 1-oxoreductase | Nicotinamide adenine dinucleotide phosphate + Beta D glucose 6 phosphate => 6-phospho-D-glucono-1,5-lactone + H+ + Nicotinamide adenine dinucleotide phosphate - reduced | cytosol | 1.1.1.49 | WP_007572852.1 | -

Subsystem: Pentose phosphate pathway